# Steroid degradation - Sphingopyxis fribergensis
KEGG pathway sphk00984
Organism: Sphingopyxis fribergensis (Prokaryotes > Bacteria > Alphaproteobacteria > Sphingopyxis)
The steps and any description are KEGG's general ones. This genome's genes are matched to them by orthology.
Class: Metabolism > Xenobiotics biodegradation and metabolism

Reactions
Androsta-1,4-diene-3,17-dione => 9alpha-Hydroxyandrosta-1,4-diene-3,17-dione. Androsta-1,4-diene-3,17-dione + 2 Reduced ferredoxin + 2 H+ + Oxygen <=> 9alpha-Hydroxyandrosta-1,4-diene-3,17-dione + 2 Oxidized ferredoxin + H2O (R09860, EC 1.14.15.30). Catalysed by 3-ketosteroid 9alpha-monooxygenase subunit A: SKP52_00800.
3-Hydroxy-9,10-secoandrosta-1,3,5(10)-triene-9,17-dione => 3,4-Dihydroxy-9,10-secoandrosta-1,3,5(10)-triene-9,17-dione. 3-Hydroxy-9,10-secoandrosta-1,3,5(10)-triene-9,17-dione + Reduced FMN + Oxygen <=> 3,4-Dihydroxy-9,10-secoandrosta-1,3,5(10)-triene-9,17-dione + FMN + H2O (R09819, EC 1.14.14.12). Catalysed by 3-hydroxy-9,10-secoandrosta-1,3,5(10)-triene-9,17-dione monooxygenase: SKP52_14060.
Testosterone => Androstenedione. Testosterone + NAD+ <=> Androstenedione + NADH + H+ (R01836, EC 1.1.1.51). Catalysed by 3(or 17)beta-hydroxysteroid dehydrogenase: SKP52_13580.
Testosterone => Androstenedione. Testosterone + NADP+ <=> Androstenedione + NADPH + H+ (R01838, EC 1.1.1.51). Catalysed by 3(or 17)beta-hydroxysteroid dehydrogenase: SKP52_13580.
Epiandrosterone => 5alpha-Androstane-3,17-dione. Epiandrosterone + NAD+ <=> 5alpha-Androstane-3,17-dione + NADH + H+ (R09956, EC 1.1.1.51). Catalysed by 3(or 17)beta-hydroxysteroid dehydrogenase: SKP52_13580.
Dehydroepiandrosterone => 5-Androstene-3,17-dione. Dehydroepiandrosterone + NAD+ <=> 5-Androstene-3,17-dione + NADH + H+ (R09957, EC 1.1.1.51). Catalysed by 3(or 17)beta-hydroxysteroid dehydrogenase: SKP52_13580.
